Aminoacyl-tRNA synthetases in Phascolarctobacterium faecium JCM 30894

Genome GCF_003945365.1 (Negativicutes); 22 of 26 orthologous groups present.

- AlaS, Alanyl-tRNA synthetase (COG0013; EC 6.1.1.7): PFJ30894_RS07165 (WP_125669413.1, 874 aa)
- ArgS, Arginyl-tRNA synthetase (COG0018; EC 6.1.1.19): PFJ30894_RS00030 (WP_231997987.1, 550 aa)
- AspS, Aspartyl-tRNA synthetase (COG0173; EC 6.1.1.12): PFJ30894_RS08945 (WP_021717158.1, 595 aa)
- CysS, Cysteinyl-tRNA synthetase (COG0215; EC 6.1.1.16): PFJ30894_RS05030 (WP_046430478.1, 480 aa)
- GatA, Asp-tRNAAsn/Glu-tRNAGln amidotransferase A subunit or related amidase (COG0154; EC 6.3.5.7): PFJ30894_RS00985 (WP_125668800.1, 488 aa)
- GatB, Asp-tRNAAsn/Glu-tRNAGln amidotransferase B subunit (COG0064): PFJ30894_RS00980 (WP_021719056.1, 480 aa)
- GatC, Asp-tRNAAsn/Glu-tRNAGln amidotransferase C subunit (COG0721): PFJ30894_RS00990 (WP_021719058.1, 95 aa)
- GlyS, Glycyl-tRNA synthetase beta subunit (COG0751; EC 6.1.1.14): PFJ30894_RS09380 (WP_197714934.1, 715 aa)
- GlyQ, Glycyl-tRNA synthetase alpha subunit (COG0752; EC 6.1.1.14): PFJ30894_RS09385 (WP_021716943.1, 292 aa)
- HisS, Histidyl-tRNA synthetase (COG0124; EC 6.1.1.21): PFJ30894_RS03270 (WP_125669020.1, 392 aa), PFJ30894_RS08950 (WP_113077709.1, 423 aa)
- IleS, Isoleucyl-tRNA synthetase (COG0060; EC 6.1.1.5): PFJ30894_RS07010 (WP_125669381.1, 928 aa)
- LeuS, Leucyl-tRNA synthetase (COG0495; EC 6.1.1.4): PFJ30894_RS05570 (WP_231997956.1, 833 aa)
- LysU, Lysyl-tRNA synthetase (class II) (COG1190; EC 6.1.1.6): PFJ30894_RS11680 (WP_021718011.1, 506 aa)
- MetG, Methionyl-tRNA synthetase (COG0143; EC 6.1.1.10): PFJ30894_RS01905 (WP_125668893.1, 655 aa)
- PheS, Phenylalanyl-tRNA synthetase alpha subunit (COG0016; EC 6.1.1.20): PFJ30894_RS05735 (WP_021718877.1, 341 aa)
- PheT, Phenylalanyl-tRNA synthetase beta subunit (COG0072; EC 6.1.1.20): PFJ30894_RS05740 (WP_125669246.1, 810 aa)
- ProS, Prolyl-tRNA synthetase (COG0442; EC 6.1.1.15): PFJ30894_RS07680 (WP_113077027.1, 573 aa)
- SerS, Seryl-tRNA synthetase (COG0172; EC 6.1.1.11): PFJ30894_RS01945 (WP_021717836.1, 426 aa)
- TrpS, Tryptophanyl-tRNA synthetase (COG0180; EC 6.1.1.2): PFJ30894_RS08045 (WP_227202238.1, 332 aa)
- TyrS, Tyrosyl-tRNA synthetase (COG0162; EC 6.1.1.1): PFJ30894_RS05830 (WP_125669257.1, 406 aa)
- ThrS, Threonyl-tRNA synthetase (COG0441; EC 6.1.1.3): PFJ30894_RS05685 (WP_125669244.1, 636 aa)
- ValS, Valyl-tRNA synthetase (COG0525; EC 6.1.1.9): PFJ30894_RS04345 (WP_046430632.1, 884 aa)
Not found in this genome: AsnS (COG0017), GRS1 (COG0423), LysS (COG1384), SepRS (COG2024)
